Organism: Basidiobolus meristosporus CBS 931.73. Proteins placed by automatic annotation (unreviewed entries).

Sub-pathway: acetoacetate and fumarate from L-phenylalanine
Step 2 of 6: tyrosine transaminase (EC 2.6.1.5); aromatic-amino-acid transaminase (EC 2.6.1.57). Genes: K493DRAFT_263547 (A0A1Y1Y2T4)
  L-tyrosine + 2-oxoglutarate = 3-(4-hydroxyphenyl)pyruvate + L-glutamate [RHEA:15093]
Step 6 of 6: fumarylacetoacetase (EC 3.7.1.2). Genes: K493DRAFT_363090 (A0A1Y1WX77)
  4-fumarylacetoacetate + H2O = acetoacetate + fumarate + H(+) [RHEA:10244]

Not placed at a step:
Other members. Genes: K493DRAFT_358240 (A0A1Y1XUD4), K493DRAFT_312615 (A0A1Y1YSS9), K493DRAFT_278241 (A0A1Y1YT00), K493DRAFT_323530 (A0A1Y1YT73), K493DRAFT_310162 (A0A1Y1ZBD5)

Pathway: L-phenylalanine degradation (amino-acid degradation) in Basidiobolus meristosporus CBS 931.73.
